Organism: Ricinus communis
Source: PlantRegMap
Method: promoter motif matches that lie in conserved elements or pass the FunTFBS conservation filter

Targets with a functional binding site (FunTFBS) (7):
30147.t000703, 30128.t000422, 30174.t000247, 29733.t000005, 27482.t000003, 28637.t000005, 29923.t000045

Targets with a motif in a conserved element (51):
29982.t000009, 29848.t000063, 30068.t000033, 30162.t000033, 30170.t000723, 30060.t000021, 30008.t000023, 29812.t000002, 29628.t000035, 30190.t000194, 30146.t000174, 30128.t000106, 30190.t000518, 29908.t000002, 29639.t000008, 29739.t000064, 30170.t000762, 30055.t000019, 30204.t000020, 29804.t000055, 30190.t000120, 30174.t000009, 30204.t000047, 30147.t000251, 30055.t000022,
30170.t000282, 30190.t000195, 29729.t000092, 30204.t000083, 29660.t000031, 30190.t000193, 29681.t000041, 29439.t000001, 29844.t000212, 29848.t000163, 29842.t000178, 28179.t000015, 30170.t000605, 29852.t000023, 29794.t000198, 30064.t000024, 29740.t000017, 29983.t000160, 29598.t000031, 29634.t000078, 30170.t000579, 30147.t000659, 30169.t000078, 28320.t000019, 29738.t000030,
30027.t000017

Regulon: 30169.t000120 targets
